# Glycolysis / Gluconeogenesis - Bermanella marisrubri
KEGG pathway bmar00010
Organism: Bermanella marisrubri (Prokaryotes > Bacteria > other Gammaproteobacteria > Bermanella)
Projected from a reference pathway through KEGG orthologs, so not all of it need apply to this organism.
Only part of this genome's gene assignments is listed here.
Class: Metabolism > Carbohydrate metabolism

[Gluconeogenesis, oxaloacetate => fructose-6P (module M00003, complete in this genome)]
(1) Oxaloacetate => Phosphoenolpyruvate. ATP + Oxaloacetate <=> ADP + Phosphoenolpyruvate + CO2 (R00341, EC 4.1.1.49). Catalysed by phosphoenolpyruvate carboxykinase (ATP): HF888_01405.
(2) Phosphoenolpyruvate <=> 2-Phospho-D-glycerate. 2-Phospho-D-glycerate <=> Phosphoenolpyruvate + H2O (R00658, EC 4.2.1.11). Catalysed by enolase 1/2/3: eno (HF888_04425).
(3) 2-Phospho-D-glycerate <=> 3-Phospho-D-glycerate (R01518, EC 5.4.2.12). Catalysed by 2,3-bisphosphoglycerate-independent phosphoglycerate mutase: HF888_01295.
(4) 3-Phospho-D-glycerate <=> 3-Phospho-D-glyceroyl phosphate. ATP + 3-Phospho-D-glycerate <=> ADP + 3-Phospho-D-glyceroyl phosphate (R01512, EC 2.7.2.3). Catalysed by phosphoglycerate kinase: HF888_15815.
(5) 3-Phospho-D-glyceroyl phosphate <=> D-Glyceraldehyde 3-phosphate. D-Glyceraldehyde 3-phosphate + Orthophosphate + NAD+ <=> 3-Phospho-D-glyceroyl phosphate + NADH + H+ (R01061, EC 1.2.1.12). Catalysed by glyceraldehyde 3-phosphate dehydrogenase (phosphorylating): HF888_07095.
(6) D-Glyceraldehyde 3-phosphate <=> Glycerone phosphate (R01015, EC 5.3.1.1). Catalysed by triosephosphate isomerase (TIM): HF888_12910.
(7) Glycerone phosphate + D-Glyceraldehyde 3-phosphate <=> D-Fructose 1,6-bisphosphate. D-Fructose 1,6-bisphosphate <=> Glycerone phosphate + D-Glyceraldehyde 3-phosphate (R01068, EC 4.1.2.13). Catalysed by fructose-bisphosphate aldolase, class II: HF888_15810.
(8) D-Fructose 1,6-bisphosphate => D-Fructose 6-phosphate. D-Fructose 1,6-bisphosphate + H2O <=> D-Fructose 6-phosphate + Orthophosphate (R00762, EC 3.1.3.11). Catalysed by fructose-1,6-bisphosphatase I: HF888_11250.

[Pyruvate oxidation, pyruvate => acetyl-CoA (module M00307, complete in this genome)]
(1) Pyruvate + Thiamin diphosphate => 2-(alpha-Hydroxyethyl)thiamine diphosphate. Pyruvate + Thiamin diphosphate <=> 2-(alpha-Hydroxyethyl)thiamine diphosphate + CO2 (R00014, EC 1.2.4.1). Catalysed by pyruvate dehydrogenase E1 component: aceE (HF888_12940).
(2) 2-(alpha-Hydroxyethyl)thiamine diphosphate + Enzyme N6-(lipoyl)lysine <=> [Dihydrolipoyllysine-residue acetyltransferase] S-acetyldihydrolipoyllysine + Thiamin diphosphate (R03270, EC 1.2.4.1). Catalysed by pyruvate dehydrogenase E1 component: aceE.
(3) [Dihydrolipoyllysine-residue acetyltransferase] S-acetyldihydrolipoyllysine <=> Acetyl-CoA + Enzyme N6-(dihydrolipoyl)lysine. Acetyl-CoA + Enzyme N6-(dihydrolipoyl)lysine <=> CoA + [Dihydrolipoyllysine-residue acetyltransferase] S-acetyldihydrolipoyllysine (R02569, EC 2.3.1.12). Catalysed by pyruvate dehydrogenase E2 component (dihydrolipoyllysine-residue acetyltransferase): aceF (HF888_12935).
- Alternative to steps 1-3: Pyruvate => Acetyl-CoA. Pyruvate + CoA + NAD+ <=> Acetyl-CoA + CO2 + NADH + H+ (R00209, EC 1.2.1.104). Catalysed by pyruvate dehydrogenase E1 component: aceE; dihydrolipoyl dehydrogenase: lpdA (HF888_09180); pyruvate dehydrogenase E2 component (dihydrolipoyllysine-residue acetyltransferase): aceF.
(4) Enzyme N6-(dihydrolipoyl)lysine <=> Enzyme N6-(lipoyl)lysine. Enzyme N6-(dihydrolipoyl)lysine + NAD+ <=> Enzyme N6-(lipoyl)lysine + NADH + H+ (R07618, EC 1.8.1.4). Catalysed by dihydrolipoyl dehydrogenase: lpdA.

[Further reactions]
- alpha-D-Glucose 6-phosphate <=> D-Fructose 6-phosphate (R13199, EC 5.3.1.9). Catalysed by glucose-6-phosphate isomerase: pgi (HF888_06535).
- alpha-D-Glucose 6-phosphate <=> beta-D-Glucose 6-phosphate (R02739, EC 5.1.3.15, 5.3.1.9). Catalysed by glucose-6-phosphate 1-epimerase: HF888_05480; glucose-6-phosphate isomerase: pgi.
- alpha-D-Glucose 6-phosphate <=> beta-D-Fructose 6-phosphate (R02740, EC 5.3.1.9). Catalysed by glucose-6-phosphate isomerase: pgi.
- Pyruvate <=> Phosphoenolpyruvate. ATP + Pyruvate + H2O <=> AMP + Phosphoenolpyruvate + Orthophosphate (R00199, EC 2.7.9.2). Catalysed by pyruvate, water dikinase: ppsA (HF888_08220).
- Acetate => Acetyl-CoA. ATP + Acetate + CoA <=> AMP + Diphosphate + Acetyl-CoA (R00235, EC 6.2.1.1). Catalysed by acetyl-CoA synthetase: acs (HF888_02125), acs (HF888_10945).
- Ethanol <=> Acetaldehyde. Ethanol + NADP+ <=> Acetaldehyde + NADPH + H+ (R00746, EC 1.1.1.2). Catalysed by alcohol/geraniol dehydrogenase (NADP+): HF888_13815.
- Ethanol <=> Acetaldehyde. Ethanol + NAD+ <=> Acetaldehyde + NADH + H+ (R00754, EC 1.1.1.1). Catalysed by S-(hydroxymethyl)glutathione dehydrogenase / alcohol dehydrogenase: HF888_04240; acetaldehyde dehydrogenase / alcohol dehydrogenase: HF888_11000.
- D-Glucose 1-phosphate <=> alpha-D-Glucose 6-phosphate (R00959, EC 5.4.2.2). Catalysed by phosphomannomutase / phosphoglucomutase: HF888_01195.

[Modules complete in this genome]
- Gluconeogenesis, oxaloacetate => fructose-6P (M00003)
- Pyruvate oxidation, pyruvate => acetyl-CoA (M00307)
